Pathway: Pyruvate metabolism - Photobacterium atrarenae
KEGG pathway pate00620
Organism: Photobacterium atrarenae (Prokaryotes > Bacteria > other Gammaproteobacteria > Photobacterium)
The steps and any description are KEGG's general ones. This genome's genes are matched to them by orthology.
Only part of this genome's gene assignments is listed here.
Class: Metabolism > Carbohydrate metabolism

Pyruvate oxidation, pyruvate => acetyl-CoA (module M00307, complete in this genome):
Step 1: Pyruvate + Thiamin diphosphate => 2-(alpha-Hydroxyethyl)thiamine diphosphate. Pyruvate + Thiamin diphosphate <=> 2-(alpha-Hydroxyethyl)thiamine diphosphate + CO2 (R00014, EC 1.2.4.1). Catalysed by pyruvate dehydrogenase E1 component: aceE (NNL38_01900).
Step 2: 2-(alpha-Hydroxyethyl)thiamine diphosphate + Enzyme N6-(lipoyl)lysine <=> [Dihydrolipoyllysine-residue acetyltransferase] S-acetyldihydrolipoyllysine + Thiamin diphosphate (R03270, EC 1.2.4.1). Catalysed by pyruvate dehydrogenase E1 component: aceE.
Step 3: [Dihydrolipoyllysine-residue acetyltransferase] S-acetyldihydrolipoyllysine <=> Acetyl-CoA + Enzyme N6-(dihydrolipoyl)lysine. Acetyl-CoA + Enzyme N6-(dihydrolipoyl)lysine <=> CoA + [Dihydrolipoyllysine-residue acetyltransferase] S-acetyldihydrolipoyllysine (R02569, EC 2.3.1.12). Catalysed by pyruvate dehydrogenase E2 component (dihydrolipoyllysine-residue acetyltransferase): aceF (NNL38_01905).
- Alternative to steps 1-3: Pyruvate => Acetyl-CoA. Pyruvate + CoA + NAD+ <=> Acetyl-CoA + CO2 + NADH + H+ (R00209, EC 1.2.1.104). Catalysed by pyruvate dehydrogenase E1 component: aceE; dihydrolipoyl dehydrogenase: NNL38_01065, lpdA (NNL38_01910); pyruvate dehydrogenase E2 component (dihydrolipoyllysine-residue acetyltransferase): aceF. Alternatively: 2 Reduced ferredoxin + Acetyl-CoA + CO2 + 2 H+ <=> 2 Oxidized ferredoxin + Pyruvate + CoA (R01196, EC 1.2.7.11). Catalysed by 2-oxoglutarate/2-oxoacid ferredoxin oxidoreductase subunit alpha: NNL38_18935; 2-oxoglutarate/2-oxoacid ferredoxin oxidoreductase subunit beta: NNL38_18940.
Step 4: Enzyme N6-(dihydrolipoyl)lysine <=> Enzyme N6-(lipoyl)lysine. Enzyme N6-(dihydrolipoyl)lysine + NAD+ <=> Enzyme N6-(lipoyl)lysine + NADH + H+ (R07618, EC 1.8.1.4). Catalysed by dihydrolipoyl dehydrogenase: NNL38_01065, lpdA.

Phosphate acetyltransferase-acetate kinase pathway, acetyl-CoA => acetate (module M00579, complete in this genome):
Step 1: Acetyl-CoA <=> Acetyl phosphate. Acetyl-CoA + Orthophosphate <=> CoA + Acetyl phosphate (R00230, EC 2.3.1.8). Catalysed by phosphate acetyltransferase: pta (NNL38_09540); phosphate acetyltransferase: pta (NNL38_03785); putative phosphotransacetylase: NNL38_10075.
Step 2: Acetyl phosphate <=> Acetate. ATP + Acetate <=> ADP + Acetyl phosphate (R00315, EC 2.7.2.1). Catalysed by acetate kinase: NNL38_03790, NNL38_19715.

CAM (Crassulacean acid metabolism), dark (module M00168, complete in this genome):
Step 1: Phosphoenolpyruvate + CO2 => Oxaloacetate. Orthophosphate + Oxaloacetate <=> H2O + Phosphoenolpyruvate + CO2 (R00345, EC 4.1.1.31). Catalysed by phosphoenolpyruvate carboxylase: ppc (NNL38_01035).
Step 2: Oxaloacetate <=> (S)-Malate. (S)-Malate + NAD+ <=> Oxaloacetate + NADH + H+ (R00342, EC 1.1.1.37). Catalysed by malate dehydrogenase: mdh (NNL38_14205).

Further reactions:
- (S)-Malate <=> Pyruvate + CO2. (S)-Malate + NADP+ <=> Pyruvate + CO2 + NADPH + H+ (R00216, EC 1.1.1.40). Catalysed by malate dehydrogenase (oxaloacetate-decarboxylating)(NADP+): NNL38_01005.
- Pyruvate <=> Phosphoenolpyruvate. ATP + Pyruvate + H2O <=> AMP + Phosphoenolpyruvate + Orthophosphate (R00199, EC 2.7.9.2). Catalysed by pyruvate, water dikinase: ppsA (NNL38_06860).
- Phosphoenolpyruvate => Pyruvate. ATP + Pyruvate <=> ADP + Phosphoenolpyruvate (R00200, EC 2.7.1.40). Catalysed by pyruvate kinase: pyk (NNL38_05435), pykF (NNL38_14020).
- Acetyl phosphate => Acetate. Acetyl phosphate + H2O <=> Acetate + Orthophosphate (R00317, EC 3.6.1.7). Catalysed by acylphosphatase: yccX (NNL38_06410).
- Acetyl-CoA + Formate <=> Pyruvate. Acetyl-CoA + Formate <=> CoA + Pyruvate (R00212, EC 2.3.1.54). Catalysed by formate C-acetyltransferase: pflB (NNL38_03870).
- Acetate <=> Acetyl adenylate. ATP + Acetate <=> Diphosphate + Acetyl adenylate (R00316, EC 6.2.1.1). Catalysed by acetyl-CoA synthetase: acs (NNL38_14955).
- Acetyl adenylate <=> Acetyl-CoA. Acetyl adenylate + CoA <=> AMP + Acetyl-CoA (R00236, EC 6.2.1.1). Catalysed by acetyl-CoA synthetase: acs.
- Acetyl-CoA => Acetoacetyl-CoA. 2 Acetyl-CoA <=> CoA + Acetoacetyl-CoA (R00238, EC 2.3.1.9). Catalysed by acetyl-CoA C-acetyltransferase: NNL38_16130, NNL38_17370, NNL38_22620.
- Acetyl-CoA => (S)-Malate. (S)-Malate + CoA <=> Acetyl-CoA + H2O + Glyoxylate (R00472, EC 2.3.3.9). Catalysed by malate synthase: aceB (NNL38_12615), aceB (NNL38_21950).
- (S)-Malate <=> Pyruvate. (S)-Malate + NAD+ <=> Pyruvate + CO2 + NADH + H+ (R00214, EC 1.1.1.38). Catalysed by malate dehydrogenase (oxaloacetate-decarboxylating): NNL38_07485.
- Acetyl-CoA => Malonyl-CoA. ATP + Acetyl-CoA + HCO3- <=> ADP + Orthophosphate + Malonyl-CoA (R00742, EC 6.4.1.2). Catalysed by acetyl-CoA carboxylase, biotin carboxylase subunit: accC (NNL38_14970); acetyl-CoA carboxylase carboxyl transferase subunit alpha: accA (NNL38_03080); acetyl-CoA carboxylase carboxyl transferase subunit beta: accD (NNL38_11410); acetyl-CoA carboxylase biotin carboxyl carrier protein: accB (NNL38_14965).
- Acetyl-CoA <=> Acetate. Acetyl-CoA + Propanoate <=> Acetate + Propanoyl-CoA (R00928, EC 2.8.3.1). Catalysed by propionate CoA-transferase: NNL38_19745, NNL38_21675.
- Acetyl-CoA => alpha-Isopropylmalate. alpha-Isopropylmalate + CoA <=> Acetyl-CoA + 3-Methyl-2-oxobutanoic acid + H2O (R01213, EC 2.3.3.13). Catalysed by 2-isopropylmalate synthase: leuA (NNL38_14065).
- (R)-Lactate <=> Pyruvate. (R)-Lactate + NAD+ <=> Pyruvate + NADH + H+ (R00704, EC 1.1.1.28). Catalysed by D-lactate dehydrogenase: NNL38_10450.
- Oxaloacetate <=> Phosphoenolpyruvate. ATP + Oxaloacetate <=> ADP + Phosphoenolpyruvate + CO2 (R00341, EC 4.1.1.49). Catalysed by phosphoenolpyruvate carboxykinase (ATP): pckA (NNL38_15365).
- Phosphoenolpyruvate => Pyruvate. Nucleoside triphosphate + Pyruvate <=> NDP + Phosphoenolpyruvate (R02320, EC 2.7.1.40). Catalysed by pyruvate kinase: pyk, pykF.
- Oxaloacetate => Pyruvate. Oxaloacetate + 2 Sodium cation <=> Pyruvate + CO2 + 2 Sodium cation (R12212, EC 7.2.4.2). Catalysed by oxaloacetate decarboxylase (Na+ extruding) subunit alpha: oadA (NNL38_02630); oxaloacetate decarboxylase (Na+ extruding) subunit gamma: NNL38_02625; carboxybiotin decarboxylase: NNL38_02635.
- (S)-Malate <=> Fumarate. (S)-Malate <=> Fumarate + H2O (R01082, EC 4.2.1.2). Catalysed by fumarate hydratase, class I: NNL38_05535; fumarate hydratase, class II: NNL38_22895.
- Fumarate => Succinate. Quinone + Succinate <=> Hydroquinone + Fumarate (R02164, EC 1.3.5.1). Catalysed by succinate dehydrogenase flavoprotein subunit: frdA (NNL38_14840); succinate dehydrogenase iron-sulfur subunit: NNL38_14845; succinate dehydrogenase subunit C: frdC (NNL38_14850); succinate dehydrogenase subunit D: frdD (NNL38_14855).
- Acetaldehyde <=> Acetyl-CoA. Acetaldehyde + CoA + NAD+ <=> Acetyl-CoA + NADH + H+ (R00228, EC 1.2.1.10). Catalysed by acetaldehyde dehydrogenase (acetylating): NNL38_10105; acetaldehyde dehydrogenase / alcohol dehydrogenase: adhE (NNL38_04745); acetaldehyde/propanal dehydrogenase: NNL38_21640.
- Acetaldehyde <=> Acetate. Acetaldehyde + NAD+ + H2O <=> Acetate + NADH + H+ (R00710, EC 1.2.1.3). Catalysed by aldehyde dehydrogenase (NAD+): NNL38_08125.
- Ethanol <=> Acetaldehyde. Ethanol + NAD+ <=> Acetaldehyde + NADH + H+ (R00754, EC 1.1.1.1). Catalysed by S-(hydroxymethyl)glutathione dehydrogenase / alcohol dehydrogenase: NNL38_12410; acetaldehyde dehydrogenase / alcohol dehydrogenase: adhE; alcohol dehydrogenase: yiaY (NNL38_05050).
- (R)-S-Lactoylglutathione => (R)-Lactate. (R)-S-Lactoylglutathione + H2O <=> Glutathione + (R)-Lactate (R01736, EC 3.1.2.6). Catalysed by hydroxyacylglutathione hydrolase: gloB (NNL38_03245), NNL38_05775.
- Methylglyoxal => Pyruvate. Methylglyoxal + NAD+ + H2O <=> Pyruvate + NADH + H+ (R00203, EC 1.2.1.22). Catalysed by lactaldehyde dehydrogenase / glycolaldehyde dehydrogenase: aldA (NNL38_18090).
- (S)-Lactaldehyde => (S)-Lactate. (S)-Lactaldehyde + NAD+ + H2O <=> (S)-Lactate + NADH + H+ (R01446, EC 1.2.1.22). Catalysed by lactaldehyde dehydrogenase / glycolaldehyde dehydrogenase: aldA.
- (R)-S-Lactoylglutathione <=> Methylglyoxal. (R)-S-Lactoylglutathione <=> Glutathione + Methylglyoxal (R02530, EC 4.4.1.5). Catalysed by lactoylglutathione lyase: gloA (NNL38_10925), NNL38_24040.

Modules complete in this genome:
- Phosphate acetyltransferase-acetate kinase pathway, acetyl-CoA => acetate (M00579)
- CAM (Crassulacean acid metabolism), dark (M00168)
- Pyruvate oxidation, pyruvate => acetyl-CoA (M00307)
